A KEGG organism pathway
Organism: Corynebacterium hindlerae (Prokaryotes > Bacteria > Actinomycetota > Corynebacterium)
Genes are placed on KEGG's reference pathway by orthology. The organism may not use every step.

## Reactions
  L-Asparaginyl-tRNA(Asn) => L-Aspartyl-tRNA(Asn). L-Asparaginyl-tRNA(Asn) + L-Glutamate + Orthophosphate + ADP <=> L-Aspartyl-tRNA(Asn) + L-Glutamine + ATP + H2O (R04212, EC 6.3.5.6). Catalysed by aspartyl-tRNA(Asn)/glutamyl-tRNA(Gln) amidotransferase subunit A: gatA (J5O04_09195); aspartyl-tRNA(Asn)/glutamyl-tRNA(Gln) amidotransferase subunit B: gatB (J5O04_09155); aspartyl-tRNA(Asn)/glutamyl-tRNA(Gln) amidotransferase subunit C: gatC (J5O04_09200).
  Glutaminyl-tRNA => L-Glutamyl-tRNA(Gln). Glutaminyl-tRNA + L-Glutamate + Orthophosphate + ADP <=> L-Glutamyl-tRNA(Gln) + L-Glutamine + ATP + H2O (R03905, EC 6.3.5.7). Catalysed by aspartyl-tRNA(Asn)/glutamyl-tRNA(Gln) amidotransferase subunit A: gatA; aspartyl-tRNA(Asn)/glutamyl-tRNA(Gln) amidotransferase subunit B: gatB; aspartyl-tRNA(Asn)/glutamyl-tRNA(Gln) amidotransferase subunit C: gatC.
  L-Glutamate => L-Glutamyl-tRNA(Glu). tRNA(Glu) + L-Glutamate + ATP <=> L-Glutamyl-tRNA(Glu) + Diphosphate + AMP (R05578, EC 6.1.1.17). Catalysed by glutamyl-tRNA synthetase: gluQ (J5O04_00920), J5O04_09025.

## Other genes on the map
  J5O04_01320: tRNA-Ala [K14218]
  J5O04_05000: tRNA-Ala [K14218]
  J5O04_11640: tRNA-Ala [K14218]
  J5O04_02435: tRNA-Arg [K14219]
  J5O04_05205: tRNA-Arg [K14219]
  J5O04_09530: tRNA-Arg [K14219]
  J5O04_11295: tRNA-Arg [K14219]
  J5O04_10200: tRNA-Asn [K14220]
  J5O04_11740: tRNA-Asp [K14221]
  J5O04_11745: tRNA-Asp [K14221]
  J5O04_07425: tRNA-Cys [K14222]
  J5O04_05780: tRNA-Gln [K14223]
  J5O04_09020: tRNA-Gln [K14223]
  J5O04_08990: tRNA-Glu [K14224]
  J5O04_09015: tRNA-Glu [K14224]
  J5O04_11750: tRNA-Glu [K14224]
  J5O04_00240: tRNA-Gly [K14225]
  J5O04_07415: tRNA-Gly [K14225]
  J5O04_07430: tRNA-Gly [K14225]
  J5O04_07440: tRNA-Gly [K14225]
  J5O04_11195: tRNA-Gly [K14225]
  J5O04_11320: tRNA-His [K14226]
  J5O04_01325: tRNA-Ile [K14227]
  J5O04_01225: tRNA-Leu [K14228]
  J5O04_05830: tRNA-Leu [K14228]
  J5O04_08095: tRNA-Leu [K14228]
  J5O04_08870: tRNA-Leu [K14228]
  J5O04_11405: tRNA-Leu [K14228]
  J5O04_11335: tRNA-Lys [K14229]
  J5O04_11755: tRNA-Lys [K14229]
  J5O04_03340: tRNA-Met [K14230]
  J5O04_04805: tRNA-Met [K14230]
  J5O04_10195: tRNA-Ile [K14230]
  J5O04_11735: tRNA-Phe [K14231]
  J5O04_02665: tRNA-Pro [K14232]
  J5O04_08520: tRNA-Pro [K14232]
  J5O04_11170: tRNA-Pro [K14232]
  J5O04_00610: tRNA-Ser [K14233]
  J5O04_02430: tRNA-Ser [K14233]
  J5O04_02505: tRNA-Ser [K14233]
  J5O04_02825: tRNA-Thr [K14234]
  J5O04_03335: tRNA-Thr [K14234]
  J5O04_11980: tRNA-Thr [K14234]
  J5O04_03345: tRNA-Trp [K14235]
  J5O04_03325: tRNA-Tyr [K14236]
  J5O04_07420: tRNA-Val [K14237]
  J5O04_07435: tRNA-Val [K14237]
  J5O04_07445: tRNA-Val [K14237]
  J5O04_10155: tRNA-Val [K14237]

This pathway is Aminoacyl-tRNA biosynthesis - Corynebacterium hindlerae.
KEGG pathway chin00970
Class: Genetic Information Processing > Translation
